Isomerases: intramolecular oxidoreductases (EC 5.3) in the metabolic network seed_Seed224324_1 of Aquifex aeolicus (strain VF5)

- N-(5-Phospho-beta-D-ribosyl)anthranilate ketol-isomerase (rxn02508): 1-(2-carboxyphenylamino)-1-deoxy-D-ribulose 5-phosphate <=> N-(5-phospho-beta-D-ribosyl)anthranilate [cytoplasm]. Genes: peg.1437. EC 5.3.1.24
- N-(5'-Phospho-D-ribosylformimino)-5-amino-1- (5''-phospho-D-ribosyl)-4-imidazolecarboxamide ketol-isomerase (rxn03175): 1-(5-phospho-beta-D-ribosyl)-5-[(5-phospho-beta-D-ribosylamino)methylideneamino]imidazole-4-carboxamide <=> 5-[(5-phospho-1-deoxy-D-ribulos-1-ylimino)methylamino]-1-(5-phospho-beta-D-ribosyl)imidazole-4-carboxamide [cytoplasm]. Genes: peg.907. EC 5.3.1.16
- D-glycero-beta-D-manno-heptose-7-phosphate aldose-ketose-isomerase (rxn03917): D-glycero-beta-D-manno-heptose 7-phosphate <=> D-sedoheptulose 7-phosphate [cytoplasm]. Genes: peg.631. EC 5.3.1.28
- 5-Methylthio-5-deoxy-D-ribose-1-phosphate ketol-isomerase (rxn03057): 5-(methylsulfanyl)-alpha-D-ribose 1-phosphate <=> 5-(methylsulfanyl)-D-ribulose 1-phosphate [cytoplasm]. Genes: peg.1463. EC 5.3.1.23
- D-ribose-5-phosphate aldose-ketose-isomerase (rxn00777): alpha-D-ribofuranose 5-phosphate <=> D-ribulose 5-phosphate + 2 H(+) [cytoplasm]. Genes: peg.790. EC 5.3.1.6
- beta-D-Glucose 6-phosphate ketol-isomerase (rxn02380): beta-D-glucose 6-phosphate <=> beta-D-fructose 6-phosphate [cytoplasm]. Genes: peg.530. EC 5.3.1.9
- D-glucose-6-phosphate aldose-ketose-isomerase (rxn00558): beta-D-fructose 6-phosphate <=> D-glucose 6-phosphate [cytoplasm]. Genes: peg.530. EC 5.3.1.9
- D-arabinose-5-phosphate aldose-ketose-isomerase (rxn01117): D-arabinose 5-phosphate <=> D-ribulose 5-phosphate [cytoplasm]. EC 5.3.1.13
- D-glyceraldehyde-3-phosphate aldose-ketose-isomerase (rxn00747): D-glyceraldehyde 3-phosphate <=> dihydroxyacetone phosphate [cytoplasm]. Genes: peg.261. EC 5.3.1.1
